Oxidative phosphorylation in Schistosoma mansoni

Class: Energy metabolism. Proteins placed by automatic annotation (unreviewed entries).

Member: cytochrome-c oxidase (EC 7.1.1.9). Genes: COX1 (C5I6T0), COXI (C8CKF6), COI (D6R097), G0ZGH4, G0ZGI0, G0ZGI3, cox1 (G3FAP9), Q35880, Q35888, A0A1B0WVD8, A0A3Q0KVD7
  4 Fe(II)-[cytochrome c] + O2 + 8 H(+)(in) = 4 Fe(III)-[cytochrome c] + 2 H2O + 4 H(+)(out) [RHEA:11436]
Other members. Genes: A0A3Q0KPQ7, A0A5K4ESP3
